A KEGG organism pathway
Organism: Tetranychus urticae (two-spotted spider mite) (Eukaryotes > Animals > other Arthropods > Chelicerates)
Projected from a reference pathway through KEGG orthologs, so not all of it need apply to this organism.

Interactions and regulation (reference wiring, genes placed by orthology):
  Key: -> activation, -| inhibition, => induced expression, =| repressed expression, --- binding, -+- dissociation, ..> indirect effect, -/- lost interaction, ... state change.
  Acetylcholine -> 107363386 [CHRM3]/107362783 [CHRM3]/107360210 [CHRM3]
  Dopamine -> Dop2R group (Dop2R, 107371740 [DRD1], 107368140 [DRD1N], 107362574 [DRD1N])
  Calcitonin -> 107365620 [CALCRL]/107365273 [CALCRL]
  N-Acetylaspartylglutamate -> Nmdar1 group (Nmdar1, 107369257 [GRIN1], 107371665 [GRIN2B], 107367505 [GRIN3A])
  4-Aminobutanoate -> 107364480 [GABRB]/107369974 [GABRB]/107370000 [GABRB]
  Acetylcholine -> 107362495 [CHRNA6]
  Serotonin -> 107359312 [HTR1] group (107359312 [HTR1], 107359455 [HTR1], 107365346 [HTR1], 107365379 [HTR1], 107369796 [HTR1], 107360876 [HTR2], 107363901 [HTR4], 107365460 [HTR7])
  L-Glutamate -> 107359290 [GRIA3] group (Nmdar1, 107359290 [GRIA3], 107369257 [GRIN1], 107371665 [GRIN2B], 107367505 [GRIN3A])
  L-Aspartate -> 107359290 [GRIA3] group
  L-Cysteate -> 107359290 [GRIA3] group
  L-Homocysteic acid -> 107359290 [GRIA3] group
  Gpa2/Gpb5 -> Lgr1
  Bombesin -> 107359532 [BRS3]/107364719 [BRS3]/107359323 [BRS3]
  Porphyrin -> Tspo
  L-Glutamate/L-Aspartate/L-Cysteate -> 107370280 [GRM3]/107361405 [GRM8]
  Adenosine -> AdoR
  4-Aminobutanoate -> 107363162 [GABBR]/107363639 [GABBR]/107364774 [GABBR]
  Progesterone -> 107362621 [PGRMC1_2]
  Progesterone -> 107362621 [PGRMC1_2]

Genes:
  107363386: uncharacterized protein LOC107363386 [K04131]
  107362783: probable muscarinic acetylcholine receptor gar-1 [K04131]
  107360210: muscarinic acetylcholine receptor M5 [K04131]
  107371740: dopamine receptor 1 [K04144]
  Dop2R (107371618): dopamine D2-like receptor [K04145]
  107368140: dopamine receptor 2-like [K04148]
  107362574: dopamine receptor 2-like [K04148]
  107359312: LOW QUALITY PROTEIN: 5-hydroxytryptamine receptor-like [K04153]
  107359455: 5-hydroxytryptamine receptor-like [K04153]
  107365346: 5-hydroxytryptamine receptor-like [K04153]
  107365379: 5-hydroxytryptamine receptor-like [K04153]
  107369796: muscarinic acetylcholine receptor M5-like [K04153]
  107360876: 5-hydroxytryptamine receptor 2A-like isoform X2 [K04157]
  107363901: adenosine receptor A2a-like [K04160]
  107365460: uncharacterized protein LOC107365460 [K04163]
  107359532: neuropeptide CCHamide-1 receptor [K04170]
  107364719: neuropeptide CCHamide-1 receptor [K04170]
  107359323: neuropeptide CCHamide-1 receptor [K04170]
  107363816: cholecystokinin receptor type A-like [K04194]
  107370014: QRFP-like peptide receptor [K04194]
  107370332: cholecystokinin receptor-like [K04194]
  107370786: cholecystokinin receptor type A-like [K04194]
  107360621: pyrokinin-1 receptor-like [K05052]
  107368217: pyrokinin-1 receptor-like isoform X1 [K05052]
  107365326: neuromedin-U receptor 2-like [K05052]
  107366360: neuropeptide SIFamide receptor-like [K08375]
  107365352: QRFP-like peptide receptor isoform X1 [K08375]
  107359249: cardioacceleratory peptide receptor-like [K08376]
  107369900: cardioacceleratory peptide receptor isoform X1 [K08376]
  107370560: cardioacceleratory peptide receptor-like [K08376]
  107369409: neuropeptide Y receptor type 6-like [K04207]
  107367756: orexin receptor type 1 isoform X1 [K04239]
  107362918: neurophysin 1 [K05243]
  107359310: tachykinin-like peptides receptor 99D [K04224]
  107360971: tachykinin-like peptides receptor 86C isoform X1 [K04224]
  107362066: tachykinin-like peptides receptor 86C [K04224]
  107367295: tachykinin-like peptides receptor 86C [K04224]
  107369694: tachykinin-like peptides receptor 86C [K04224]
  107370248: QRFP-like peptide receptor [K04224]
  Gpa2 (107360229): thyrostimulin alpha-2 subunit [K25483]
  Gpb5 (107359914): uncharacterized serine-rich protein C215.13-like [K25484]
  Lgr1 (107367504): uncharacterized protein LOC107367504 isoform X1 [K04249]
  AdoR (107368643): adenosine receptor A2b-like [K04266]
  107361195: gonadotropin-releasing hormone receptor [K04280]
  107366244: gonadotropin-releasing hormone receptor [K04280]
  107364759: gonadotropin-releasing hormone receptor-like [K04280]
  107371577: gonadotropin-releasing hormone II receptor-like [K04280]
  107370867: gonadotropin-releasing hormone receptor-like [K04280]
  107367370: mu-type opioid receptor [K04282]
  107362973: G-protein coupled receptor GRL101-like [K04307]
  107365620: calcitonin gene-related peptide type 1 receptor [K04577]
  107365273: calcitonin gene-related peptide type 1 receptor isoform X1 [K04577]
  107360191: diuretic hormone receptor-like [K04578]
  107366359: diuretic hormone receptor isoform X1 [K04578]
  107363803: secretin receptor isoform X1 [K04585]
  107366426: calcitonin gene-related peptide type 1 receptor [K04585]
  107370280: metabotropic glutamate receptor 3 isoform X1 [K04606]
  107361405: metabotropic glutamate receptor 8-like [K04610]
  107363162: gamma-aminobutyric acid type B receptor subunit 1-like [K04615]
  107363639: gamma-aminobutyric acid type B receptor subunit 2-like isoform X1 [K04615]
  107364774: gamma-aminobutyric acid type B receptor subunit 1-like [K04615]
  Nmdar1 (107370364): glutamate [NMDA] receptor subunit 1 [K05208]
  107369257: glutamate [NMDA] receptor subunit 1 [K05208]
  107371665: glutamate receptor ionotropic, NMDA 2B [K05210]
  107367505: uncharacterized protein LOC107367505 [K05213]
  107364480: gamma-aminobutyric acid receptor subunit beta-like precursor [K05181]
  107369974: gamma-aminobutyric acid receptor subunit beta [K05181]
  107370000: gamma-aminobutyric acid receptor subunit beta isoform X1 [K05181]
  107362495: neuronal acetylcholine receptor subunit alpha-6-like [K04808]
  107359290: glutamate receptor 1-like [K05199]
  Tspo (107371649): translocator protein isoform X1 [K05770]
  107362621: membrane-associated progesterone receptor component 1 [K17278]

This pathway is Neuroactive ligand-receptor interaction - Tetranychus urticae (two-spotted spider mite).
KEGG pathway tut04080
Class: Environmental Information Processing > Signaling molecules and interaction
